Organism: Rhodotorula taiwanensis. Proteins placed by automatic annotation (unreviewed entries).

Sub-pathway: CTP from UDP
Step 2 of 2: CTP synthase (glutamine hydrolyzing) (EC 6.3.4.2). Genes: BMF94_6623 (A0A2S5B0P2)
  UTP + L-glutamine + ATP + H2O = CTP + L-glutamate + ADP + phosphate + 2 H(+) [RHEA:26426]

Pathway: CTP biosynthesis via de novo pathway (pyrimidine metabolism) in Rhodotorula taiwanensis.
